Organism: Amazona aestiva. Proteins placed by automatic annotation (unreviewed entries).

Member: gluconokinase (EC 2.7.1.12). Genes: AAES_30586 (A0A0Q3VWL2)
  D-gluconate + ATP = 6-phospho-D-gluconate + ADP + H(+) [RHEA:19433]

Pathway: D-gluconate degradation (carbohydrate acid metabolism) in Amazona aestiva.
